Protein export - Quercus suber (cork oak)
KEGG pathway qsu03060
Organism: Quercus suber (cork oak) (Eukaryotes > Plants > Eudicots > Beech family)
Projected from a reference pathway through KEGG orthologs, so not all of it need apply to this organism.
Class: Genetic Information Processing > Folding, sorting and degradation

[Genes]
112019501: inner membrane protein PPF-1, chloroplastic [K03217]
111985803: mitochondrial inner membrane protein OXA1-like [K03217]
112015906: ALBINO3-like protein 1, chloroplastic isoform X1 [K03217]
112023873: mitochondrial inner membrane protein OXA1-like [K03217]
112023886: mitochondrial inner membrane protein OXA1-like [K03217]
112007596: protein translocase subunit SecA, chloroplastic [K03070; EC 7.4.2.8]
112030627: protein translocase subunit SECA2, chloroplastic [K03070; EC 7.4.2.8]
112032035: signal recognition particle 54 kDa protein 2-like [K03106; EC 3.6.5.4]
112016234: signal recognition particle 54 kDa protein 2 [K03106; EC 3.6.5.4]
112010831: signal recognition particle 54 kDa protein, chloroplastic [K03106; EC 3.6.5.4]
112032073: signal recognition particle 54 kDa protein 2-like isoform X1 [K03106; EC 3.6.5.4]
111984017: cell division protein FtsY homolog, chloroplastic-like [K03110]
111991614: cell division protein FtsY homolog, chloroplastic [K03110]
112015544: preprotein translocase subunit SCY1, chloroplastic [K10956]
111987566: protein transport protein Sec61 subunit alpha-like [K10956]
112000095: protein transport protein Sec61 subunit alpha-like [K10956]
111994397: protein transport protein Sec61 subunit beta [K09481]
112005390: protein transport protein Sec61 subunit beta-like [K09481]
112004163: protein transport protein Sec61 subunit beta [K09481]
112006393: protein transport protein Sec61 subunit gamma-1 [K07342]
112032274: protein transport protein Sec61 subunit gamma-like [K07342]
112032280: protein transport protein Sec61 subunit gamma-like [K07342]
112033814: uncharacterized protein LOC112033814 [K12275]
112009731: dnaJ protein ERDJ2-like [K09540]
112019792: dnaJ protein ERDJ2A-like [K09540]
112030722: luminal-binding protein 5-like isoform X1 [K09490; EC 5.6.1.10]
112034582: luminal-binding protein 5-like [K09490; EC 5.6.1.10]
112025317: luminal-binding protein 5 [K09490; EC 5.6.1.10]
112035575: signal recognition particle 9 kDa protein [K03109]
112001822: signal recognition particle 14 kDa protein-like isoform X1 [K03104]
112034403: signal recognition particle 14 kDa protein-like [K03104]
112015587: signal recognition particle subunit SRP72 [K03108]
111990199: signal recognition particle subunit SRP68-like [K03107]
112031053: signal recognition particle subunit SRP68-like [K03107]
111990261: signal recognition particle 19 kDa protein [K03105]
112021089: signal recognition particle receptor subunit alpha-like [K13431]
111994909: signal recognition particle receptor subunit alpha-like [K13431]
112037218: signal recognition particle receptor subunit alpha-like [K13431]
112034010: signal recognition particle receptor subunit beta isoform X1 [K12272]
111985450: ATPase ARSA1-like [K01551; EC 7.3.2.7, 7.3.-.-]
112020642: ATPase ARSA2 isoform X1 [K01551; EC 7.3.2.7, 7.3.-.-]
112041119: Golgi to ER traffic protein 4 homolog [K23387]
112006374: Golgi to ER traffic protein 4 homolog [K23387]
111988929: large proline-rich protein BAG6 isoform X1 [K23390]
112007145: small glutamine-rich tetratricopeptide repeat-containing protein isoform X1 [K16365]
112005487: uncharacterized protein LOC112005487 isoform X1 [K22384]
112019685: protein get1-like [K22384]
111993926: transmembrane protein 208 homolog [K27164]
112019354: sec-independent protein translocase protein TATA, chloroplastic [K03116]
112000230: sec-independent protein translocase protein TATA, chloroplastic-like [K03116]
112004665: sec-independent protein translocase protein TATC, chloroplastic [K03118]
112017801: chloroplast processing peptidase isoform X1 [K03100; EC 3.4.21.89]
112034283: chloroplast processing peptidase-like [K03100; EC 3.4.21.89]
112005470: probable signal peptidase complex subunit 1 [K12946; EC 3.4.-.-]
112011651: probable signal peptidase complex subunit 1 [K12946; EC 3.4.-.-]
112000141: probable signal peptidase complex subunit 1 [K12946; EC 3.4.-.-]
112018944: probable signal peptidase complex subunit 2 [K12947; EC 3.4.-.-]
112017760: signal peptidase complex subunit 3B-like [K12948; EC 3.4.-.-]
112010383: signal peptidase complex subunit 3B [K12948; EC 3.4.-.-]
112026386: signal peptidase complex subunit 3B-like [K12948; EC 3.4.-.-]
112008947: signal peptidase complex catalytic subunit SEC11A-like [K13280; EC 3.4.21.89]
112012242: signal peptidase complex catalytic subunit SEC11-like [K13280; EC 3.4.21.89]
111997640: signal peptidase complex catalytic subunit SEC11A-like [K13280; EC 3.4.21.89]
112008971: signal peptidase complex catalytic subunit SEC11C-like [K13280; EC 3.4.21.89]
112030621: mitochondrial inner membrane protease subunit 1-like [K09647; EC 3.4.21.-]
112022327: mitochondrial inner membrane protease subunit 1 [K09647; EC 3.4.21.-]
112006356: mitochondrial inner membrane protease subunit 2 [K09648; EC 3.4.21.-]
